Organism: Herbidospora solisilvae. Proteins placed by automatic annotation (unreviewed entries).

Sub-pathway: (S)-dihydroorotate from bicarbonate
Step 1 of 3: carbamoyl-phosphate synthase (glutamine-hydrolyzing) (EC 6.3.5.5); glutaminase (EC 3.5.1.2). Genes: carA (GT755_13665, A0A7C9N083), carA (GT755_29260, A0A7C9P252)
  hydrogencarbonate + L-glutamine + 2 ATP + H2O = carbamoyl phosphate + L-glutamate + 2 ADP + phosphate + 2 H(+) [RHEA:18633]
  L-glutamine + H2O = L-glutamate + NH4(+) [RHEA:15889]
Step 1 of 3: carbamoyl-phosphate synthase (glutamine-hydrolyzing) (EC 6.3.5.5); carbamoyl-phosphate synthase (ammonia) (EC 6.3.4.16). Genes: carB (GT755_13660, A0A7C9N150), carB (GT755_29265, A0A7C9NKU8)
  hydrogencarbonate + L-glutamine + 2 ATP + H2O = carbamoyl phosphate + L-glutamate + 2 ADP + phosphate + 2 H(+) [RHEA:18633]
  hydrogencarbonate + NH4(+) + 2 ATP = carbamoyl phosphate + 2 ADP + phosphate + 2 H(+) [RHEA:18029]
Step 2 of 3: aspartate carbamoyltransferase (EC 2.1.3.2). Genes: pyrB (GT755_13675, A0A7C9NHK3)
  carbamoyl phosphate + L-aspartate = N-carbamoyl-L-aspartate + phosphate + H(+) [RHEA:20013]
Step 3 of 3: dihydroorotase (EC 3.5.2.3). Genes: pyrC (GT755_13670, A0A7C9MX09)
  (S)-dihydroorotate + H2O = N-carbamoyl-L-aspartate + H(+) [RHEA:24296]

Sub-pathway: orotate from (S)-dihydroorotate (quinone route)
Step 1 of 1: dihydroorotate dehydrogenase (quinone) (EC 1.3.5.2). Genes: pyrD (GT755_19865, A0A7C9P0Y7)
  (S)-dihydroorotate + a quinone = orotate + a quinol [RHEA:30187]

Sub-pathway: UMP from orotate
Step 1 of 2: orotate phosphoribosyltransferase (EC 2.4.2.10). Genes: pyrE (GT755_11710, A0A7C9N0M6)
  orotidine 5'-phosphate + diphosphate = orotate + 5-phospho-alpha-D-ribose 1-diphosphate [RHEA:10380]
Step 2 of 2: orotidine-5'-phosphate decarboxylase (EC 4.1.1.23). Genes: pyrF (GT755_13645, A0A7C9J2G8)
  orotidine 5'-phosphate + H(+) = UMP + CO2 [RHEA:11596]

Not placed at a step:
Member. Genes: pyrD (GT755_13650, A0A7C9J2G0)
  (S)-dihydroorotate + A = orotate + AH2 [RHEA:18073]

Pathway: UMP biosynthesis via de novo pathway (pyrimidine metabolism) in Herbidospora solisilvae.
